# Aminoacyl-tRNA biosynthesis - Capnocytophaga sp. H4358
KEGG pathway caph00970
Organism: Capnocytophaga sp. H4358 (Prokaryotes > Bacteria > Bacteroidota > Capnocytophaga)
Derived from the reference map by orthology, which does not show that the pathway is active here.
Class: Genetic Information Processing > Translation

Reactions
  L-Tyrosine => L-Tyrosyl-tRNA(Tyr). ATP + L-Tyrosine + tRNA(Tyr) <=> AMP + Diphosphate + L-Tyrosyl-tRNA(Tyr) (R02918, EC 6.1.1.1). Catalysed by tyrosyl-tRNA synthetase: CGC49_01520.
  L-Alanine => L-Alanyl-tRNA. ATP + L-Alanine + tRNA(Ala) <=> AMP + Diphosphate + L-Alanyl-tRNA (R03038, EC 6.1.1.7). Catalysed by alanyl-tRNA synthetase: CGC49_03800.
  L-Arginine => L-Arginyl-tRNA(Arg). ATP + L-Arginine + tRNA(Arg) <=> AMP + Diphosphate + L-Arginyl-tRNA(Arg) (R03646, EC 6.1.1.19). Catalysed by arginyl-tRNA synthetase: CGC49_05740.
  L-Asparagine => L-Asparaginyl-tRNA(Asn). ATP + L-Asparagine + tRNA(Asn) <=> AMP + Diphosphate + L-Asparaginyl-tRNA(Asn) (R03648, EC 6.1.1.22). Catalysed by asparaginyl-tRNA synthetase: CGC49_08655.
  L-Cysteine => L-Cysteinyl-tRNA(Cys). ATP + L-Cysteine + tRNA(Cys) <=> AMP + Diphosphate + L-Cysteinyl-tRNA(Cys) (R03650, EC 6.1.1.16). Catalysed by cysteinyl-tRNA synthetase: CGC49_10350.
  L-Glutamine => Glutaminyl-tRNA. ATP + L-Glutamine + tRNA(Gln) <=> AMP + Diphosphate + Glutaminyl-tRNA (R03652, EC 6.1.1.18). Catalysed by glutaminyl-tRNA synthetase: CGC49_05140.
  Glycine => Glycyl-tRNA(Gly). ATP + Glycine + tRNA(Gly) <=> AMP + Diphosphate + Glycyl-tRNA(Gly) (R03654, EC 6.1.1.14). Catalysed by glycyl-tRNA synthetase: CGC49_08915.
  L-Histidine => L-Histidyl-tRNA(His). ATP + L-Histidine + tRNA(His) <=> AMP + Diphosphate + L-Histidyl-tRNA(His) (R03655, EC 6.1.1.21). Catalysed by histidyl-tRNA synthetase: CGC49_04055.
  L-Isoleucine => L-Isoleucyl-tRNA(Ile). ATP + L-Isoleucine + tRNA(Ile) <=> AMP + Diphosphate + L-Isoleucyl-tRNA(Ile) (R03656, EC 6.1.1.5). Catalysed by isoleucyl-tRNA synthetase: CGC49_08720.
  L-Leucine => L-Leucyl-tRNA. ATP + L-Leucine + tRNA(Leu) <=> AMP + Diphosphate + L-Leucyl-tRNA (R03657, EC 6.1.1.4). Catalysed by leucyl-tRNA synthetase: CGC49_06225.
  L-Lysine => L-Lysyl-tRNA. ATP + L-Lysine + tRNA(Lys) <=> AMP + Diphosphate + L-Lysyl-tRNA (R03658, EC 6.1.1.6). Catalysed by lysyl-tRNA synthetase, class II: lysS (CGC49_08455).
  L-Methionine => L-Methionyl-tRNA. ATP + L-Methionine + tRNA(Met) <=> AMP + Diphosphate + L-Methionyl-tRNA (R03659, EC 6.1.1.10). Catalysed by methionyl-tRNA synthetase: CGC49_01190.
  L-Methionyl-tRNA + 10-Formyltetrahydrofolate <=> Tetrahydrofolate + N-Formylmethionyl-tRNA (R03940, EC 2.1.2.9). Catalysed by methionyl-tRNA formyltransferase: CGC49_02245.
  L-Phenylalanine => L-Phenylalanyl-tRNA(Phe). ATP + L-Phenylalanine + tRNA(Phe) <=> AMP + Diphosphate + L-Phenylalanyl-tRNA(Phe) (R03660, EC 6.1.1.20). Catalysed by phenylalanyl-tRNA synthetase alpha chain: CGC49_00135; phenylalanyl-tRNA synthetase beta chain: CGC49_09915.
  L-Proline => L-Prolyl-tRNA(Pro). ATP + L-Proline + tRNA(Pro) <=> AMP + Diphosphate + L-Prolyl-tRNA(Pro) (R03661, EC 6.1.1.15). Catalysed by prolyl-tRNA synthetase: CGC49_01840.
  L-Serine => L-Seryl-tRNA(Ser). ATP + L-Serine + tRNA(Ser) <=> AMP + Diphosphate + L-Seryl-tRNA(Ser) (R03662, EC 6.1.1.11). Catalysed by seryl-tRNA synthetase: CGC49_09300.
  L-Threonine => L-Threonyl-tRNA(Thr). ATP + L-Threonine + tRNA(Thr) <=> AMP + Diphosphate + L-Threonyl-tRNA(Thr) (R03663, EC 6.1.1.3). Catalysed by threonyl-tRNA synthetase: CGC49_07965.
  L-Tryptophan => L-Tryptophanyl-tRNA(Trp). ATP + L-Tryptophan + tRNA(Trp) <=> AMP + Diphosphate + L-Tryptophanyl-tRNA(Trp) (R03664, EC 6.1.1.2). Catalysed by tryptophanyl-tRNA synthetase: trpS (CGC49_07920).
  L-Valine => L-Valyl-tRNA(Val). ATP + L-Valine + tRNA(Val) <=> AMP + Diphosphate + L-Valyl-tRNA(Val) (R03665, EC 6.1.1.9). Catalysed by valyl-tRNA synthetase: CGC49_08240.
  L-Aspartate => L-Aspartyl-tRNA(Asp). tRNA(Asp) + L-Aspartate + ATP <=> L-Aspartyl-tRNA(Asp) + Diphosphate + AMP (R05577, EC 6.1.1.12). Catalysed by aspartyl-tRNA synthetase: CGC49_05200.
  L-Glutamate => L-Glutamyl-tRNA(Glu). tRNA(Glu) + L-Glutamate + ATP <=> L-Glutamyl-tRNA(Glu) + Diphosphate + AMP (R05578, EC 6.1.1.17). Catalysed by glutamyl-tRNA synthetase: CGC49_03615.
  L-Serine => L-Seryl-tRNA(Sec). ATP + L-Serine + tRNA(Sec) <=> AMP + Diphosphate + L-Seryl-tRNA(Sec) (R08218, EC 6.1.1.11). Catalysed by seryl-tRNA synthetase: CGC49_09300.

Other genes on the map
  CGC49_01690: tRNA-Ala [K14218]
  CGC49_02640: tRNA-Ala [K14218]
  CGC49_03060: tRNA-Ala [K14218]
  CGC49_07155: tRNA-Ala [K14218]
  CGC49_03025: tRNA-Arg [K14219]
  CGC49_10830: tRNA-Arg [K14219]
  CGC49_11050: tRNA-Arg [K14219]
  CGC49_08275: tRNA-Arg [K14219]
  CGC49_06950: tRNA-Asn [K14220]
  CGC49_05595: tRNA-Asp [K14221]
  CGC49_05070: tRNA-Asp [K14221]
  CGC49_05160: tRNA-Cys [K14222]
  CGC49_06640: tRNA-Gln [K14223]
  CGC49_10155: tRNA-Glu [K14224]
  CGC49_10160: tRNA-Glu [K14224]
  CGC49_00985: tRNA-Gly [K14225]
  CGC49_02735: tRNA-Gly [K14225]
  CGC49_05735: tRNA-Gly [K14225]
  CGC49_04465: tRNA-His [K14226]
  CGC49_03065: tRNA-Ile [K14227]
  CGC49_01695: tRNA-Ile [K14227]
  CGC49_07150: tRNA-Ile [K14227]
  CGC49_06845: tRNA-Leu [K14228]
  CGC49_03900: tRNA-Leu [K14228]
  CGC49_10605: tRNA-Leu [K14228]
  CGC49_05730: tRNA-Leu [K14228]
  CGC49_10600: tRNA-Lys [K14229]
  CGC49_10595: tRNA-Lys [K14229]
  CGC49_02780: tRNA-Met [K14230]
  CGC49_04125: tRNA-Met [K14230]
  CGC49_07875: tRNA-Met [K14230]
  CGC49_05225: tRNA-Phe [K14231]
  CGC49_01380: tRNA-Pro [K14232]
  CGC49_08270: tRNA-Pro [K14232]
  CGC49_10075: tRNA-Ser [K14233]
  CGC49_11070: tRNA-Ser [K14233]
  CGC49_08265: tRNA-Ser [K14233]
  CGC49_02745: tRNA-Thr [K14234]
  CGC49_10850: tRNA-Thr [K14234]
  CGC49_02730: tRNA-Thr [K14234]
  CGC49_02720: tRNA-Trp [K14235]
  CGC49_00945: tRNA-Tyr [K14236]
  CGC49_02740: tRNA-Tyr [K14236]
  CGC49_02825: tRNA-Val [K14237]
  CGC49_10375: tRNA-Val [K14237]
  CGC49_10380: tRNA-Val [K14237]
  CGC49_10370: tRNA-Val [K14237]
  CGC49_03030: tRNA-Sec [K14238]
